Purine nucleoside salvage in Methylorubrum salsuginis

Class: Purine metabolism. Proteins placed by automatic annotation (unreviewed entries).

Other members. Genes: SAMN04488125_11339 (A0A1I4GWD5)
